5-methoxycarbonylmethyl-2-thiouridine-tRNA biosynthesis in Paramicrosporidium saccamoebae

Class: tRNA modification. Proteins placed by automatic annotation (unreviewed entries).

Member: tRNA carboxymethyluridine synthase (EC 2.3.1.311). Genes: PSACC_02016 (A0A2H9TKC4)
  uridine(34) in tRNA + acetyl-CoA + S-adenosyl-L-methionine + H2O = 5-(carboxymethyl)uridine(34) in tRNA + 5'-deoxyadenosine + L-methionine + CoA + 2 H(+) [RHEA:61020]
Other members. Genes: UBA4 (PSACC_03727, A0A2H9TF99), NCS2 (PSACC_03585, A0A2H9TFR4), PSACC_02869 (A0A2H9TI26), PSACC_02347 (A0A2H9TJA4), PSACC_01711 (A0A2H9TL61), PSACC_01081 (A0A2H9TMW0)
